Organism: Mus musculus (translated from human by orthology)

Regulation collected from pathway and interaction resources:
Ar (Androgen receptor) regulates transcription of [this gene product] [HTRIdb; PMID 20610535]
Binding partners, no direction known: Ebf1 [HINT, HuRI, IntAct; PMID 25910212, 25416956, 32296183]; Ewsr1 [HINT, IntAct; PMID 25910212, 25416956, 31515488]; Ikzf3 [HINT, HuRI, IntAct; PMID 25910212, 21516116, 25416956, 32296183]; Krt40 [HINT, IntAct; PMID 25910212, 25416956]; Lnx1 [HINT, HuRI, IntAct; PMID 25910212, 25416956, 32296183]; Lrrfip2 [HINT, IntAct; PMID 25910212, 25416956, 31515488]; Lzts2 [HINT, IntAct; PMID 25910212, 25416956]; Pak5 [HINT, IntAct; PMID 25910212, 25416956, 31515488]; Pkp4 [HINT, IntAct; PMID 25910212, 25416956, 31515488]; Prdm14 [HINT, HuRI, IntAct; PMID 25910212, 21516116, 25416956, 32296183]; Rpia [HINT, HuRI, IntAct; PMID 25910212, 25416956, 32296183]; Spg21 [HINT, HuRI, IntAct; PMID 25910212, 33961781, 25416956, 32296183]; Trim23 [HINT, InnateDB, IntAct; PMID 25910212, 25416956, 31515488]; Trim27 [HINT, IntAct; PMID 25910212, 25416956]

Target: Atpaf2
Identifier: Q91YY4
Protein name: ATP synthase mitochondrial F1 complex assembly factor 2